Pathway: Selenocompound metabolism - Gordonia sp. KTR9
KEGG pathway gor00450
Organism: Gordonia sp. KTR9 (Prokaryotes > Bacteria > Actinomycetota > Gordonia)
The steps and any description are KEGG's general ones. This genome's genes are matched to them by orthology.
Class: Metabolism > Metabolism of other amino acids

Reactions:
  L-Selenocysteine => L-Alanine + Hydrogen selenide. L-Selenocysteine + Reduced acceptor <=> Hydrogen selenide + L-Alanine + Acceptor (R03599, EC 4.4.1.16). Catalysed by cysteine desulfurase / selenocysteine lyase: KTR9_2303.
  Selenate => Adenylyl selenate. ATP + Selenate <=> Diphosphate + Adenylyl selenate (R04929, EC 2.7.7.4). Catalysed by bifunctional enzyme CysN/CysC: KTR9_0834, KTR9_1486; sulfate adenylyltransferase subunit 1: KTR9_3166; sulfate adenylyltransferase subunit 2: KTR9_0833, KTR9_1485, KTR9_3165.
  L-Selenocysteine => L-Selenocystathionine. O-Phosphorylhomoserine + L-Selenocysteine <=> L-Selenocystathionine + Orthophosphate (R04944, EC 2.5.1.48). Catalysed by cystathionine gamma-synthase: KTR9_1594.
  Selenohomocysteine => L-Selenomethionine. Selenohomocysteine + 5-Methyltetrahydropteroyltri-L-glutamate <=> L-Selenomethionine + Tetrahydropteroyltri-L-glutamate (R09365, EC 2.1.1.13, 2.1.1.14). Catalysed by 5-methyltetrahydrofolate--homocysteine methyltransferase: KTR9_2354; 5-methyltetrahydropteroyltriglutamate--homocysteine methyltransferase: KTR9_0162.
  L-Selenomethionine => Selenomethionyl-tRNA(Met). ATP + L-Selenomethionine + tRNA(Met) <=> AMP + Diphosphate + Selenomethionyl-tRNA(Met) (R04773, EC 6.1.1.10). Catalysed by methionyl-tRNA synthetase: KTR9_1419.
  L-Selenocysteine => L-Selenocystathionine. O-Succinyl-L-homoserine + L-Selenocysteine <=> L-Selenocystathionine + Succinate (R04946, EC 2.5.1.48). Catalysed by cystathionine gamma-synthase: KTR9_1594.
  Selenate => Selenite. Selenite + H2O + Ferricytochrome c <=> Selenate + Ferrocytochrome c (R07229, EC 1.97.1.9). Catalysed by putative selenate reductase molybdopterin-binding subunit: KTR9_1739.
  Selenite => Hydrogen selenide. Hydrogen selenide + 3 NADP+ + 3 H2O <=> Selenite + 3 NADPH + 5 H+ (R03596, EC 1.8.1.9). Catalysed by thioredoxin reductase (NADPH): KTR9_4749.
  Methylselenic acid => Methaneselenol. 2 NADPH + 2 H+ + Methylselenic acid <=> 2 NADP+ + 2 H2O + Methaneselenol (R09372, EC 1.8.1.9). Catalysed by thioredoxin reductase (NADPH): KTR9_4749.
